L-methionine biosynthesis via de novo pathway in Neogobius melanostomus

Class: Amino-acid biosynthesis. Proteins placed by automatic annotation (unreviewed entries).

Other members. Genes: ENSNMLG00000012102.1 (A0A8C6T9P4), ENSNMLG00000017807.1 (A0A8C6U0G0), ENSNMLG00000023926.1 (A0A8C6UN78), ENSNMLG00000023927.1 (A0A8C6UQX7)
